Organism: Panicum virgatum
Source: PlantRegMap (part 6 of 11)

Genes with the motif in their promoter, continued:
Pavir.5KG491300 Pavir.5KG491800 Pavir.5KG492400 Pavir.5KG492800 Pavir.5KG493000 Pavir.5KG494400 Pavir.5KG494500 Pavir.5KG496300 Pavir.5KG496600 Pavir.5KG497100 Pavir.5KG497700 Pavir.5KG498300 Pavir.5KG499300 Pavir.5KG499900 Pavir.5KG500100 Pavir.5KG500500 Pavir.5KG500600 Pavir.5KG500700 Pavir.5KG500800 Pavir.5KG501300 Pavir.5KG501500 Pavir.5KG501900 Pavir.5KG502100 Pavir.5KG502400 Pavir.5KG502800
Pavir.5KG505700 Pavir.5KG506200 Pavir.5KG506600 Pavir.5KG506700 Pavir.5KG507000 Pavir.5KG507100 Pavir.5KG507200 Pavir.5KG507300 Pavir.5KG507700 Pavir.5KG508400 Pavir.5KG509200 Pavir.5KG509500 Pavir.5KG510400 Pavir.5KG510700 Pavir.5KG513100 Pavir.5KG514100 Pavir.5KG514400 Pavir.5KG514800 Pavir.5KG515100 Pavir.5KG516800 Pavir.5KG517700 Pavir.5KG517900 Pavir.5KG520200 Pavir.5KG520900 Pavir.5KG521600
Pavir.5KG521800 Pavir.5KG522100 Pavir.5KG524100 Pavir.5KG524800 Pavir.5KG524900 Pavir.5KG525000 Pavir.5KG525700 Pavir.5KG526500 Pavir.5KG526800 Pavir.5KG527100 Pavir.5KG528100 Pavir.5KG528300 Pavir.5KG530100 Pavir.5KG530700 Pavir.5KG531200 Pavir.5KG531300 Pavir.5KG531800 Pavir.5KG532200 Pavir.5KG533100 Pavir.5KG533900 Pavir.5KG534100 Pavir.5KG534200 Pavir.5KG534500 Pavir.5KG534700 Pavir.5KG534900
Pavir.5KG535500 Pavir.5KG536100 Pavir.5KG536900 Pavir.5KG537200 Pavir.5KG537300 Pavir.5KG537400 Pavir.5KG537700 Pavir.5KG537900 Pavir.5KG538000 Pavir.5KG538300 Pavir.5KG538500 Pavir.5KG538700 Pavir.5KG539700 Pavir.5KG540400 Pavir.5KG541500 Pavir.5KG542300 Pavir.5KG542800 Pavir.5KG543300 Pavir.5KG543400 Pavir.5KG544600 Pavir.5KG544800 Pavir.5KG545000 Pavir.5KG545100 Pavir.5KG545900 Pavir.5KG546000
Pavir.5KG547400 Pavir.5KG547600 Pavir.5KG547700 Pavir.5KG547800 Pavir.5KG550100 Pavir.5KG551600 Pavir.5KG554000 Pavir.5KG555000 Pavir.5KG555500 Pavir.5KG556400 Pavir.5KG556700 Pavir.5KG556800 Pavir.5KG556900 Pavir.5KG557400 Pavir.5KG557600 Pavir.5KG557700 Pavir.5KG558300 Pavir.5KG558400 Pavir.5KG558700 Pavir.5KG558900 Pavir.5KG559900 Pavir.5KG560000 Pavir.5KG561900 Pavir.5KG562200 Pavir.5KG562300
Pavir.5KG562400 Pavir.5KG562600 Pavir.5KG562800 Pavir.5KG563200 Pavir.5KG564500 Pavir.5KG564700 Pavir.5KG565300 Pavir.5KG565600 Pavir.5KG566300 Pavir.5KG567600 Pavir.5KG567900 Pavir.5KG569300 Pavir.5KG569800 Pavir.5KG570600 Pavir.5KG570700 Pavir.5KG571100 Pavir.5KG572000 Pavir.5KG572700 Pavir.5KG574200 Pavir.5KG574700 Pavir.5KG575900 Pavir.5KG576300 Pavir.5KG577500 Pavir.5KG577700 Pavir.5KG577800
Pavir.5KG579100 Pavir.5KG581600 Pavir.5KG581700 Pavir.5KG582100 Pavir.5KG582500 Pavir.5KG582600 Pavir.5KG583200 Pavir.5KG583700 Pavir.5KG584000 Pavir.5KG584400 Pavir.5KG584700 Pavir.5KG584800 Pavir.5KG585700 Pavir.5KG585800 Pavir.5KG586300 Pavir.5KG586400 Pavir.5KG588400 Pavir.5KG588600 Pavir.5KG589000 Pavir.5KG589100 Pavir.5KG589600 Pavir.5KG589700 Pavir.5KG590400 Pavir.5KG590500 Pavir.5KG591200
Pavir.5KG592900 Pavir.5KG593000 Pavir.5KG593500 Pavir.5KG593600 Pavir.5KG595800 Pavir.5KG596500 Pavir.5KG596600 Pavir.5KG599400 Pavir.5KG600200 Pavir.5KG600300 Pavir.5KG600700 Pavir.5KG600900 Pavir.5KG601000 Pavir.5KG601400 Pavir.5KG601500 Pavir.5KG603100 Pavir.5KG604000 Pavir.5KG604200 Pavir.5KG604800 Pavir.5KG605400 Pavir.5KG605900 Pavir.5KG606200 Pavir.5KG607100 Pavir.5KG607300 Pavir.5KG608700
Pavir.5KG608800 Pavir.5KG609000 Pavir.5KG612500 Pavir.5KG612800 Pavir.5KG613500 Pavir.5KG614400 Pavir.5KG614700 Pavir.5KG616200 Pavir.5KG616700 Pavir.5KG617300 Pavir.5KG619200 Pavir.5KG619400 Pavir.5KG620100 Pavir.5KG620900 Pavir.5KG621100 Pavir.5KG622600 Pavir.5KG622700 Pavir.5KG623100 Pavir.5KG623200 Pavir.5KG624500 Pavir.5KG625600 Pavir.5KG625800 Pavir.5KG626400 Pavir.5KG626600 Pavir.5KG627300
Pavir.5KG627700 Pavir.5KG628100 Pavir.5KG628800 Pavir.5KG629000 Pavir.5KG629200 Pavir.5KG629900 Pavir.5KG630800 Pavir.5KG630900 Pavir.5KG632500 Pavir.5KG633100 Pavir.5KG633300 Pavir.5KG633800 Pavir.5KG634600 Pavir.5KG636500 Pavir.5KG636600 Pavir.5KG636900 Pavir.5KG637400 Pavir.5KG639200 Pavir.5KG639300 Pavir.5KG640600 Pavir.5KG641300 Pavir.5KG642500 Pavir.5KG643600 Pavir.5KG643700 Pavir.5KG644500
Pavir.5KG648000 Pavir.5KG648300 Pavir.5KG648600 Pavir.5KG649000 Pavir.5KG649200 Pavir.5KG650100 Pavir.5KG650800 Pavir.5KG652000 Pavir.5KG652100 Pavir.5KG652500 Pavir.5KG652700 Pavir.5KG652800 Pavir.5KG653300 Pavir.5KG653400 Pavir.5KG653800 Pavir.5KG654300 Pavir.5KG655400 Pavir.5KG655800 Pavir.5KG657300 Pavir.5KG657400 Pavir.5KG658600 Pavir.5KG659000 Pavir.5KG661400 Pavir.5KG663400 Pavir.5KG663500
Pavir.5KG663800 Pavir.5KG664200 Pavir.5KG664400 Pavir.5KG664500 Pavir.5KG664700 Pavir.5KG665900 Pavir.5KG666100 Pavir.5KG666200 Pavir.5KG666700 Pavir.5KG667100 Pavir.5KG667600 Pavir.5KG668700 Pavir.5KG669400 Pavir.5KG669800 Pavir.5KG670500 Pavir.5KG671000 Pavir.5KG671100 Pavir.5KG673000 Pavir.5KG673400 Pavir.5KG674100 Pavir.5KG674700 Pavir.5KG675000 Pavir.5KG677100 Pavir.5KG677600 Pavir.5KG678800
Pavir.5KG679600 Pavir.5KG680100 Pavir.5KG680300 Pavir.5KG680400 Pavir.5KG681300 Pavir.5KG681600 Pavir.5KG682100 Pavir.5KG682400 Pavir.5KG684000 Pavir.5KG684200 Pavir.5KG684400 Pavir.5KG684600 Pavir.5KG686900 Pavir.5KG688300 Pavir.5KG689200 Pavir.5KG690300 Pavir.5KG692000 Pavir.5KG692300 Pavir.5KG693000 Pavir.5KG693900 Pavir.5KG694600 Pavir.5KG695100 Pavir.5KG695200 Pavir.5KG695900 Pavir.5KG696200
Pavir.5KG696900 Pavir.5KG698000 Pavir.5KG698400 Pavir.5KG699200 Pavir.5KG699600 Pavir.5KG699800 Pavir.5KG701500 Pavir.5KG701900 Pavir.5KG702000 Pavir.5KG702200 Pavir.5KG702500 Pavir.5KG702800 Pavir.5KG702900 Pavir.5KG705100 Pavir.5KG705200 Pavir.5KG705300 Pavir.5KG706500 Pavir.5KG706900 Pavir.5KG708200 Pavir.5KG708500 Pavir.5KG709700 Pavir.5KG709900 Pavir.5KG710300 Pavir.5KG710400 Pavir.5KG710500
Pavir.5KG710700 Pavir.5KG711200 Pavir.5KG711300 Pavir.5KG711400 Pavir.5KG711800 Pavir.5KG713200 Pavir.5KG713300 Pavir.5KG713800 Pavir.5KG714300 Pavir.5KG714500 Pavir.5KG714900 Pavir.5KG715000 Pavir.5KG715100 Pavir.5KG715300 Pavir.5KG715900 Pavir.5KG716100 Pavir.5KG716500 Pavir.5KG718200 Pavir.5KG718700 Pavir.5KG718800 Pavir.5KG719100 Pavir.5KG721600 Pavir.5KG722300 Pavir.5KG722400 Pavir.5KG722600
Pavir.5KG722700 Pavir.5KG723100 Pavir.5KG723200 Pavir.5KG723700 Pavir.5KG723800 Pavir.5KG723900 Pavir.5KG724100 Pavir.5KG725000 Pavir.5KG725400 Pavir.5KG725900 Pavir.5KG728100 Pavir.5KG728500 Pavir.5KG728900 Pavir.5KG729200 Pavir.5KG729300 Pavir.5KG730100 Pavir.5KG730800 Pavir.5KG731000 Pavir.5KG731300 Pavir.5KG731500 Pavir.5KG731700 Pavir.5KG732000 Pavir.5KG732500 Pavir.5KG734500 Pavir.5KG734600
Pavir.5KG735000 Pavir.5KG735300 Pavir.5KG736300 Pavir.5KG737100 Pavir.5KG737500 Pavir.5KG739300 Pavir.5KG739800 Pavir.5KG740000 Pavir.5KG740500 Pavir.5KG741200 Pavir.5KG741500 Pavir.5KG742800 Pavir.5KG743000 Pavir.5KG743500 Pavir.5KG744300 Pavir.5KG745800 Pavir.5KG746400 Pavir.5KG748700 Pavir.5KG749500 Pavir.5KG749800 Pavir.5KG750400 Pavir.5KG751900 Pavir.5KG753700 Pavir.5KG753800 Pavir.5KG754700
Pavir.5KG755500 Pavir.5KG759900 Pavir.5KG760200 Pavir.5KG761800 Pavir.5KG762700 Pavir.5KG763000 Pavir.5KG763100 Pavir.5KG763200 Pavir.5KG763300 Pavir.5KG763500 Pavir.5KG764000 Pavir.5KG764500 Pavir.5KG766200 Pavir.5KG768100 Pavir.5KG768700 Pavir.5KG770400 Pavir.5KG771100 Pavir.5KG771200 Pavir.5KG771800 Pavir.5KG771900 Pavir.5KG772100 Pavir.5KG773200 Pavir.5KG775200 Pavir.5KG776500 Pavir.5KG777100
Pavir.5KG778000 Pavir.5KG778500 Pavir.5KG779400 Pavir.5KG780900 Pavir.5KG781200 Pavir.5KG781800 Pavir.5NG000200 Pavir.5NG000500 Pavir.5NG002000 Pavir.5NG002100 Pavir.5NG002800 Pavir.5NG003600 Pavir.5NG005500 Pavir.5NG005900 Pavir.5NG006000 Pavir.5NG007600 Pavir.5NG007800 Pavir.5NG008200 Pavir.5NG010700 Pavir.5NG012900 Pavir.5NG013000 Pavir.5NG013200 Pavir.5NG014000 Pavir.5NG014500 Pavir.5NG015800
Pavir.5NG016000 Pavir.5NG016800 Pavir.5NG018400 Pavir.5NG019200 Pavir.5NG019300 Pavir.5NG019400 Pavir.5NG020400 Pavir.5NG020900 Pavir.5NG021000 Pavir.5NG021400 Pavir.5NG021600 Pavir.5NG022000 Pavir.5NG022300 Pavir.5NG022400 Pavir.5NG022800 Pavir.5NG024000 Pavir.5NG024500 Pavir.5NG024600 Pavir.5NG024700 Pavir.5NG025100 Pavir.5NG025700 Pavir.5NG027100 Pavir.5NG027200 Pavir.5NG027600 Pavir.5NG027900
Pavir.5NG028100 Pavir.5NG028500 Pavir.5NG028800 Pavir.5NG029700 Pavir.5NG030200 Pavir.5NG030300 Pavir.5NG031600 Pavir.5NG031700 Pavir.5NG031800 Pavir.5NG032100 Pavir.5NG032200 Pavir.5NG033100 Pavir.5NG033500 Pavir.5NG034100 Pavir.5NG035100 Pavir.5NG035200 Pavir.5NG035300 Pavir.5NG035600 Pavir.5NG035800 Pavir.5NG036200 Pavir.5NG036300 Pavir.5NG036600 Pavir.5NG037900 Pavir.5NG038600 Pavir.5NG038800
Pavir.5NG039100 Pavir.5NG040300 Pavir.5NG040400 Pavir.5NG042000 Pavir.5NG042700 Pavir.5NG042800 Pavir.5NG043300 Pavir.5NG043400 Pavir.5NG043700 Pavir.5NG043900 Pavir.5NG044000 Pavir.5NG044100 Pavir.5NG044800 Pavir.5NG045900 Pavir.5NG046300 Pavir.5NG046400 Pavir.5NG046600 Pavir.5NG048400 Pavir.5NG048700 Pavir.5NG048800 Pavir.5NG049100 Pavir.5NG049300 Pavir.5NG049600 Pavir.5NG050100 Pavir.5NG050800
Pavir.5NG050900 Pavir.5NG051500 Pavir.5NG051600 Pavir.5NG051800 Pavir.5NG052500 Pavir.5NG053900 Pavir.5NG054300 Pavir.5NG055200 Pavir.5NG056400 Pavir.5NG056900 Pavir.5NG057000 Pavir.5NG060800 Pavir.5NG061500 Pavir.5NG062600 Pavir.5NG062700 Pavir.5NG063000 Pavir.5NG063400 Pavir.5NG063800 Pavir.5NG064900 Pavir.5NG065100 Pavir.5NG065400 Pavir.5NG066000 Pavir.5NG067200 Pavir.5NG067500 Pavir.5NG067700
Pavir.5NG067900 Pavir.5NG069200 Pavir.5NG069500 Pavir.5NG069900 Pavir.5NG070100 Pavir.5NG071200 Pavir.5NG071600 Pavir.5NG071700 Pavir.5NG072300 Pavir.5NG073900 Pavir.5NG074000 Pavir.5NG074700 Pavir.5NG075500 Pavir.5NG075600 Pavir.5NG076200 Pavir.5NG077100 Pavir.5NG077700 Pavir.5NG078600 Pavir.5NG079300 Pavir.5NG079400 Pavir.5NG079700 Pavir.5NG079900 Pavir.5NG081300 Pavir.5NG082500 Pavir.5NG082700
Pavir.5NG082900 Pavir.5NG084600 Pavir.5NG085200 Pavir.5NG086200 Pavir.5NG086300 Pavir.5NG086700 Pavir.5NG086800 Pavir.5NG086900 Pavir.5NG087300 Pavir.5NG088400 Pavir.5NG088800 Pavir.5NG091200 Pavir.5NG091300 Pavir.5NG091500 Pavir.5NG091600 Pavir.5NG092400 Pavir.5NG092900 Pavir.5NG093100 Pavir.5NG093300 Pavir.5NG093500 Pavir.5NG094800 Pavir.5NG094900 Pavir.5NG095000 Pavir.5NG095200 Pavir.5NG095400
Pavir.5NG095500 Pavir.5NG098800 Pavir.5NG099800 Pavir.5NG100000 Pavir.5NG100300 Pavir.5NG101000 Pavir.5NG101300 Pavir.5NG102500 Pavir.5NG102700 Pavir.5NG103500 Pavir.5NG105200 Pavir.5NG105700 Pavir.5NG106300 Pavir.5NG106800 Pavir.5NG107900 Pavir.5NG108000 Pavir.5NG108700 Pavir.5NG108800 Pavir.5NG109600 Pavir.5NG109700 Pavir.5NG110400 Pavir.5NG110500 Pavir.5NG110600 Pavir.5NG110800 Pavir.5NG111000
Pavir.5NG111700 Pavir.5NG112000 Pavir.5NG112100 Pavir.5NG112200 Pavir.5NG112600 Pavir.5NG112700 Pavir.5NG113000 Pavir.5NG113600 Pavir.5NG114000 Pavir.5NG114500 Pavir.5NG114600 Pavir.5NG114700 Pavir.5NG115100 Pavir.5NG115300 Pavir.5NG115800 Pavir.5NG116200 Pavir.5NG116300 Pavir.5NG116600 Pavir.5NG116700 Pavir.5NG117100 Pavir.5NG118400 Pavir.5NG119600 Pavir.5NG119700 Pavir.5NG120300 Pavir.5NG122500
Pavir.5NG122700 Pavir.5NG123000 Pavir.5NG123500 Pavir.5NG124100 Pavir.5NG124200 Pavir.5NG124800 Pavir.5NG126500 Pavir.5NG126800 Pavir.5NG127800 Pavir.5NG128200 Pavir.5NG129300 Pavir.5NG129500 Pavir.5NG129700 Pavir.5NG130900 Pavir.5NG132000 Pavir.5NG132100 Pavir.5NG132200 Pavir.5NG132300 Pavir.5NG134700 Pavir.5NG135100 Pavir.5NG135400 Pavir.5NG135600 Pavir.5NG136800 Pavir.5NG139300 Pavir.5NG140000
Pavir.5NG140400 Pavir.5NG140500 Pavir.5NG140600 Pavir.5NG142100 Pavir.5NG142600 Pavir.5NG145300 Pavir.5NG145400 Pavir.5NG145700 Pavir.5NG145800 Pavir.5NG146100 Pavir.5NG147400 Pavir.5NG147700 Pavir.5NG147800 Pavir.5NG147900 Pavir.5NG148000 Pavir.5NG149000 Pavir.5NG149300 Pavir.5NG149900 Pavir.5NG150200 Pavir.5NG150300 Pavir.5NG150400 Pavir.5NG151400 Pavir.5NG151500 Pavir.5NG153700 Pavir.5NG154100
Pavir.5NG154300 Pavir.5NG154500 Pavir.5NG154800 Pavir.5NG154900 Pavir.5NG155300 Pavir.5NG155700 Pavir.5NG155900 Pavir.5NG156000 Pavir.5NG156400 Pavir.5NG156800 Pavir.5NG157000 Pavir.5NG157200 Pavir.5NG159400 Pavir.5NG159500 Pavir.5NG160300 Pavir.5NG160700 Pavir.5NG160900 Pavir.5NG161000 Pavir.5NG161700 Pavir.5NG161800 Pavir.5NG163900 Pavir.5NG164100 Pavir.5NG165400 Pavir.5NG166200 Pavir.5NG166800
Pavir.5NG167400 Pavir.5NG168000 Pavir.5NG168200 Pavir.5NG168300 Pavir.5NG169100 Pavir.5NG169600 Pavir.5NG170200 Pavir.5NG171300 Pavir.5NG171400 Pavir.5NG171600 Pavir.5NG171900 Pavir.5NG172400 Pavir.5NG172500 Pavir.5NG173100 Pavir.5NG173200 Pavir.5NG173600 Pavir.5NG174500 Pavir.5NG175700 Pavir.5NG176300 Pavir.5NG176400 Pavir.5NG176800 Pavir.5NG178000 Pavir.5NG178300 Pavir.5NG178900 Pavir.5NG179800
Pavir.5NG180500 Pavir.5NG182200 Pavir.5NG182600 Pavir.5NG184100 Pavir.5NG184200 Pavir.5NG184700 Pavir.5NG184900 Pavir.5NG186000 Pavir.5NG186300 Pavir.5NG187000 Pavir.5NG187800 Pavir.5NG188000 Pavir.5NG188100 Pavir.5NG188400 Pavir.5NG188700 Pavir.5NG191100 Pavir.5NG191300 Pavir.5NG191500 Pavir.5NG193100 Pavir.5NG193900 Pavir.5NG194100 Pavir.5NG194200 Pavir.5NG194800 Pavir.5NG195100 Pavir.5NG195900
Pavir.5NG196200 Pavir.5NG198000 Pavir.5NG198200 Pavir.5NG198800 Pavir.5NG199100 Pavir.5NG200500 Pavir.5NG200700 Pavir.5NG201000 Pavir.5NG201400 Pavir.5NG201500 Pavir.5NG202000 Pavir.5NG202200 Pavir.5NG202500 Pavir.5NG202800 Pavir.5NG203100 Pavir.5NG204800 Pavir.5NG205500 Pavir.5NG205800 Pavir.5NG206000 Pavir.5NG206800 Pavir.5NG206900 Pavir.5NG207600 Pavir.5NG207700 Pavir.5NG208600 Pavir.5NG208900
Pavir.5NG209400 Pavir.5NG209900 Pavir.5NG210500 Pavir.5NG210600 Pavir.5NG210800 Pavir.5NG211200 Pavir.5NG211600 Pavir.5NG212900 Pavir.5NG213900 Pavir.5NG216100 Pavir.5NG217400 Pavir.5NG217700 Pavir.5NG217800 Pavir.5NG218400 Pavir.5NG220000 Pavir.5NG220300 Pavir.5NG220400 Pavir.5NG221400 Pavir.5NG222600 Pavir.5NG222800 Pavir.5NG223500 Pavir.5NG223800 Pavir.5NG225600 Pavir.5NG226200 Pavir.5NG226300
Pavir.5NG226400 Pavir.5NG226900 Pavir.5NG228400 Pavir.5NG229000 Pavir.5NG229200 Pavir.5NG230600 Pavir.5NG231600 Pavir.5NG232400 Pavir.5NG232500 Pavir.5NG235600 Pavir.5NG235900 Pavir.5NG237400 Pavir.5NG237500 Pavir.5NG238100 Pavir.5NG239100 Pavir.5NG239300 Pavir.5NG239400 Pavir.5NG240200 Pavir.5NG240300 Pavir.5NG240900 Pavir.5NG241400 Pavir.5NG241600 Pavir.5NG242200 Pavir.5NG242800 Pavir.5NG243000
Pavir.5NG243100 Pavir.5NG243500 Pavir.5NG243600 Pavir.5NG244800 Pavir.5NG245100 Pavir.5NG245800 Pavir.5NG245900 Pavir.5NG246200 Pavir.5NG246300 Pavir.5NG246400 Pavir.5NG247400 Pavir.5NG247900 Pavir.5NG252700 Pavir.5NG254300 Pavir.5NG254700 Pavir.5NG255100 Pavir.5NG255800 Pavir.5NG256000 Pavir.5NG257000 Pavir.5NG258400 Pavir.5NG258900 Pavir.5NG259300 Pavir.5NG259400 Pavir.5NG261300 Pavir.5NG261400
Pavir.5NG261500 Pavir.5NG261900 Pavir.5NG263300 Pavir.5NG264700 Pavir.5NG265500 Pavir.5NG266700 Pavir.5NG266800 Pavir.5NG267300 Pavir.5NG267500 Pavir.5NG267800 Pavir.5NG268100 Pavir.5NG268200 Pavir.5NG268800 Pavir.5NG269100 Pavir.5NG269200 Pavir.5NG269900 Pavir.5NG270000 Pavir.5NG271000 Pavir.5NG271600 Pavir.5NG271700 Pavir.5NG273100 Pavir.5NG274900 Pavir.5NG275200 Pavir.5NG276900 Pavir.5NG277500
Pavir.5NG278200 Pavir.5NG279000 Pavir.5NG279200 Pavir.5NG279500 Pavir.5NG281600 Pavir.5NG282100 Pavir.5NG282300 Pavir.5NG282400 Pavir.5NG282600 Pavir.5NG283100 Pavir.5NG283700 Pavir.5NG284400 Pavir.5NG284800 Pavir.5NG285000 Pavir.5NG285200 Pavir.5NG285300 Pavir.5NG285600 Pavir.5NG286100 Pavir.5NG286800 Pavir.5NG286900 Pavir.5NG288000 Pavir.5NG288100 Pavir.5NG288600 Pavir.5NG289500 Pavir.5NG289900
Pavir.5NG293000 Pavir.5NG293500 Pavir.5NG293600 Pavir.5NG293700 Pavir.5NG293800 Pavir.5NG294600 Pavir.5NG295000 Pavir.5NG295700 Pavir.5NG296800 Pavir.5NG297000 Pavir.5NG297200 Pavir.5NG297700 Pavir.5NG297900 Pavir.5NG298000 Pavir.5NG298600 Pavir.5NG299400 Pavir.5NG299800 Pavir.5NG300500 Pavir.5NG300800 Pavir.5NG301500 Pavir.5NG302800 Pavir.5NG303400 Pavir.5NG304300 Pavir.5NG304800 Pavir.5NG305400
Pavir.5NG305500 Pavir.5NG307100 Pavir.5NG307200 Pavir.5NG307700 Pavir.5NG309200 Pavir.5NG310600 Pavir.5NG312400 Pavir.5NG312800 Pavir.5NG313100 Pavir.5NG314100 Pavir.5NG314700 Pavir.5NG315600 Pavir.5NG315700 Pavir.5NG316000 Pavir.5NG316300 Pavir.5NG316400 Pavir.5NG317500 Pavir.5NG317900 Pavir.5NG318400 Pavir.5NG318800 Pavir.5NG319600 Pavir.5NG320300 Pavir.5NG320600 Pavir.5NG321300 Pavir.5NG324000
Pavir.5NG324600 Pavir.5NG326000 Pavir.5NG326200 Pavir.5NG327200 Pavir.5NG327700 Pavir.5NG328200 Pavir.5NG328300 Pavir.5NG329200 Pavir.5NG329500 Pavir.5NG330100 Pavir.5NG331200 Pavir.5NG331300 Pavir.5NG331500 Pavir.5NG332100 Pavir.5NG332400 Pavir.5NG333700 Pavir.5NG333900 Pavir.5NG335000 Pavir.5NG335400 Pavir.5NG336800 Pavir.5NG337700 Pavir.5NG337800 Pavir.5NG337900 Pavir.5NG338000 Pavir.5NG338200
Pavir.5NG339900 Pavir.5NG340900 Pavir.5NG341500 Pavir.5NG341600 Pavir.5NG343600 Pavir.5NG344000 Pavir.5NG344600 Pavir.5NG345800 Pavir.5NG346400 Pavir.5NG346900 Pavir.5NG348000 Pavir.5NG348500 Pavir.5NG349100 Pavir.5NG349200 Pavir.5NG349700 Pavir.5NG349800 Pavir.5NG350700 Pavir.5NG351600 Pavir.5NG351700 Pavir.5NG354500 Pavir.5NG354600 Pavir.5NG355400 Pavir.5NG355500 Pavir.5NG355900 Pavir.5NG356300
Pavir.5NG357700 Pavir.5NG359300 Pavir.5NG359600 Pavir.5NG359700 Pavir.5NG360000 Pavir.5NG361700 Pavir.5NG361900 Pavir.5NG363500 Pavir.5NG363600 Pavir.5NG364400 Pavir.5NG364600 Pavir.5NG364700 Pavir.5NG364900 Pavir.5NG366100 Pavir.5NG366400 Pavir.5NG366500 Pavir.5NG366900 Pavir.5NG367000 Pavir.5NG368400 Pavir.5NG368600 Pavir.5NG368800 Pavir.5NG371800 Pavir.5NG372300 Pavir.5NG372400 Pavir.5NG372600
Pavir.5NG373500 Pavir.5NG373600 Pavir.5NG373800 Pavir.5NG374500 Pavir.5NG375000 Pavir.5NG375100 Pavir.5NG375600 Pavir.5NG375800 Pavir.5NG376100 Pavir.5NG377100 Pavir.5NG377800 Pavir.5NG379000 Pavir.5NG379700 Pavir.5NG379800 Pavir.5NG380300 Pavir.5NG381700 Pavir.5NG382000 Pavir.5NG382200 Pavir.5NG383000 Pavir.5NG384100 Pavir.5NG384200 Pavir.5NG384400 Pavir.5NG384900 Pavir.5NG385400 Pavir.5NG385500
Pavir.5NG385900 Pavir.5NG386100 Pavir.5NG386200 Pavir.5NG387100 Pavir.5NG387200 Pavir.5NG388400 Pavir.5NG388700 Pavir.5NG389000 Pavir.5NG390100 Pavir.5NG390300 Pavir.5NG390400 Pavir.5NG390600 Pavir.5NG392000 Pavir.5NG393000 Pavir.5NG393600 Pavir.5NG394300 Pavir.5NG394500 Pavir.5NG395400 Pavir.5NG395900 Pavir.5NG396000 Pavir.5NG396500 Pavir.5NG396600 Pavir.5NG396800 Pavir.5NG397200 Pavir.5NG397300
Pavir.5NG397600 Pavir.5NG402900 Pavir.5NG403800 Pavir.5NG404300 Pavir.5NG404500 Pavir.5NG404700 Pavir.5NG405100 Pavir.5NG405600 Pavir.5NG406700 Pavir.5NG408400 Pavir.5NG409000 Pavir.5NG409200 Pavir.5NG409300 Pavir.5NG409400 Pavir.5NG410300 Pavir.5NG412100 Pavir.5NG413300 Pavir.5NG414200 Pavir.5NG415100 Pavir.5NG416000 Pavir.5NG417700 Pavir.5NG418200 Pavir.5NG418700 Pavir.5NG420600 Pavir.5NG421000
Pavir.5NG421200 Pavir.5NG421800 Pavir.5NG422400 Pavir.5NG423200 Pavir.5NG423700 Pavir.5NG424000 Pavir.5NG424300 Pavir.5NG424800 Pavir.5NG424900 Pavir.5NG425900 Pavir.5NG426600 Pavir.5NG426900 Pavir.5NG427700 Pavir.5NG427800 Pavir.5NG428600 Pavir.5NG430400 Pavir.5NG431900 Pavir.5NG432300 Pavir.5NG432500 Pavir.5NG432600 Pavir.5NG433300 Pavir.5NG433800 Pavir.5NG433900 Pavir.5NG434300 Pavir.5NG435200
Pavir.5NG435800 Pavir.5NG436300 Pavir.5NG436600 Pavir.5NG436700 Pavir.5NG437000 Pavir.5NG437400 Pavir.5NG438600 Pavir.5NG438800 Pavir.5NG439100 Pavir.5NG439700 Pavir.5NG440000 Pavir.5NG441100 Pavir.5NG441200 Pavir.5NG441500 Pavir.5NG441800 Pavir.5NG442600 Pavir.5NG443300 Pavir.5NG444100 Pavir.5NG444200 Pavir.5NG444300 Pavir.5NG445700 Pavir.5NG446100 Pavir.5NG446600 Pavir.5NG447700 Pavir.5NG447900
Pavir.5NG449800 Pavir.5NG450200 Pavir.5NG450800 Pavir.5NG451000 Pavir.5NG451200 Pavir.5NG452700 Pavir.5NG453100 Pavir.5NG453900 Pavir.5NG454700 Pavir.5NG455000 Pavir.5NG456400 Pavir.5NG456700 Pavir.5NG456900 Pavir.5NG457500 Pavir.5NG457600 Pavir.5NG457700 Pavir.5NG457800 Pavir.5NG458600 Pavir.5NG459000 Pavir.5NG459100 Pavir.5NG459700 Pavir.5NG459800 Pavir.5NG460900 Pavir.5NG463600 Pavir.5NG463900
Pavir.5NG464300 Pavir.5NG464400 Pavir.5NG464500 Pavir.5NG464700 Pavir.5NG465000 Pavir.5NG465200 Pavir.5NG465400 Pavir.5NG468500 Pavir.5NG469100 Pavir.5NG469200 Pavir.5NG469400 Pavir.5NG469700 Pavir.5NG470400 Pavir.5NG473700 Pavir.5NG475600 Pavir.5NG475700 Pavir.5NG476000 Pavir.5NG477400 Pavir.5NG477900 Pavir.5NG478700 Pavir.5NG478900 Pavir.5NG479100 Pavir.5NG479300 Pavir.5NG479800 Pavir.5NG480400
Pavir.5NG480500 Pavir.5NG481300 Pavir.5NG481600 Pavir.5NG481700 Pavir.5NG482800 Pavir.5NG483000 Pavir.5NG483300 Pavir.5NG484000 Pavir.5NG484700 Pavir.5NG484800 Pavir.5NG485800 Pavir.5NG486700 Pavir.5NG489200 Pavir.5NG490000 Pavir.5NG490300 Pavir.5NG490700 Pavir.5NG491000 Pavir.5NG492100 Pavir.5NG493000 Pavir.5NG493900 Pavir.5NG494700 Pavir.5NG494800 Pavir.5NG495300 Pavir.5NG496600 Pavir.5NG497300
Pavir.5NG498700 Pavir.5NG500100 Pavir.5NG500200 Pavir.5NG501900 Pavir.5NG502100 Pavir.5NG503000 Pavir.5NG503700 Pavir.5NG504500 Pavir.5NG504700 Pavir.5NG504800 Pavir.5NG504900 Pavir.5NG505000 Pavir.5NG506000 Pavir.5NG507000 Pavir.5NG507200 Pavir.5NG508800 Pavir.5NG511200 Pavir.5NG511300 Pavir.5NG512000 Pavir.5NG512200 Pavir.5NG513000 Pavir.5NG513300 Pavir.5NG514900 Pavir.5NG515400 Pavir.5NG516300
Pavir.5NG517300 Pavir.5NG517800 Pavir.5NG518600 Pavir.5NG519000 Pavir.5NG519500 Pavir.5NG520000 Pavir.5NG520500 Pavir.5NG522000 Pavir.5NG523700 Pavir.5NG524400 Pavir.5NG524700 Pavir.5NG525700 Pavir.5NG525800 Pavir.5NG526400 Pavir.5NG526500 Pavir.5NG526700 Pavir.5NG527100 Pavir.5NG527200 Pavir.5NG528100 Pavir.5NG528400 Pavir.5NG531700 Pavir.5NG532700 Pavir.5NG533000 Pavir.5NG533100 Pavir.5NG533200
Pavir.5NG533600 Pavir.5NG533700 Pavir.5NG534300 Pavir.5NG534400 Pavir.5NG534500 Pavir.5NG534600 Pavir.5NG535100 Pavir.5NG535200 Pavir.5NG535700 Pavir.5NG535800 Pavir.5NG535900 Pavir.5NG536400 Pavir.5NG536900 Pavir.5NG537400 Pavir.5NG538700 Pavir.5NG539100 Pavir.5NG539600 Pavir.5NG540300 Pavir.5NG540600 Pavir.5NG540900 Pavir.5NG541000 Pavir.5NG543000 Pavir.5NG543300 Pavir.5NG543500 Pavir.5NG544300
Pavir.5NG545800 Pavir.5NG546300 Pavir.5NG546800 Pavir.5NG547500 Pavir.5NG547700 Pavir.5NG548800 Pavir.5NG548900 Pavir.5NG549200 Pavir.5NG549500 Pavir.5NG549800 Pavir.5NG549900 Pavir.5NG550900 Pavir.5NG551000 Pavir.5NG551100 Pavir.5NG551200 Pavir.5NG551300 Pavir.5NG552600 Pavir.5NG552800 Pavir.5NG553100 Pavir.5NG554500 Pavir.5NG554700 Pavir.5NG555500 Pavir.5NG556900 Pavir.5NG558500 Pavir.5NG558600
Pavir.5NG558800 Pavir.5NG559100 Pavir.5NG560200 Pavir.5NG560400 Pavir.5NG560700 Pavir.5NG560800 Pavir.5NG561100 Pavir.5NG562200 Pavir.5NG562300 Pavir.5NG562400 Pavir.5NG563200 Pavir.5NG563600 Pavir.5NG563900 Pavir.5NG564500 Pavir.5NG564900 Pavir.5NG565800 Pavir.5NG566400 Pavir.5NG567800 Pavir.5NG568200 Pavir.5NG569000 Pavir.5NG570900 Pavir.5NG571200 Pavir.5NG571500 Pavir.5NG571600 Pavir.5NG571700
Pavir.5NG572300 Pavir.5NG572700 Pavir.5NG574100 Pavir.5NG574800 Pavir.5NG575600 Pavir.5NG576200 Pavir.5NG577700 Pavir.5NG578800 Pavir.5NG581500 Pavir.5NG582400 Pavir.5NG582600 Pavir.5NG583300 Pavir.5NG584100 Pavir.5NG584400 Pavir.5NG584500 Pavir.5NG585600 Pavir.5NG586100 Pavir.5NG586300 Pavir.5NG586500 Pavir.5NG586800 Pavir.5NG587500 Pavir.5NG587700 Pavir.5NG588000 Pavir.5NG588200 Pavir.5NG588900
Pavir.5NG590300 Pavir.5NG590400 Pavir.5NG590900 Pavir.5NG591000 Pavir.5NG591300 Pavir.5NG591400 Pavir.5NG591600 Pavir.5NG591700 Pavir.5NG591900 Pavir.5NG592100 Pavir.5NG592700 Pavir.5NG593200 Pavir.5NG593300 Pavir.5NG593500 Pavir.5NG593700 Pavir.5NG594400 Pavir.5NG595400 Pavir.5NG595700 Pavir.5NG596400 Pavir.5NG597200 Pavir.5NG597500 Pavir.5NG598200 Pavir.5NG598400 Pavir.5NG599200 Pavir.5NG600800
Pavir.5NG601000 Pavir.5NG601300 Pavir.5NG601400 Pavir.5NG601500 Pavir.5NG601800 Pavir.5NG602000 Pavir.5NG602400 Pavir.5NG602800 Pavir.5NG602900 Pavir.5NG603100 Pavir.5NG603400 Pavir.5NG603500 Pavir.5NG603800 Pavir.5NG604300 Pavir.5NG604900 Pavir.5NG605000 Pavir.5NG605100 Pavir.5NG605800 Pavir.5NG605900 Pavir.5NG606000 Pavir.5NG606500 Pavir.5NG606600 Pavir.5NG606900 Pavir.5NG608000 Pavir.5NG608200
Pavir.5NG608800 Pavir.5NG609500 Pavir.5NG609900 Pavir.5NG610300 Pavir.5NG610700 Pavir.5NG611500 Pavir.5NG611700 Pavir.5NG611900 Pavir.5NG612500 Pavir.5NG612700 Pavir.5NG613600 Pavir.5NG614500 Pavir.5NG615300 Pavir.5NG615600 Pavir.5NG615700 Pavir.5NG617500 Pavir.5NG618200 Pavir.5NG618300 Pavir.5NG618800 Pavir.5NG619200 Pavir.5NG621200 Pavir.5NG621300 Pavir.5NG622100 Pavir.5NG622200 Pavir.5NG624500
Pavir.5NG626900 Pavir.5NG627000 Pavir.5NG627100 Pavir.5NG627700 Pavir.5NG628100 Pavir.5NG630400 Pavir.5NG630500 Pavir.5NG630700 Pavir.5NG630800 Pavir.5NG631100 Pavir.5NG631300 Pavir.5NG632600 Pavir.5NG632900 Pavir.5NG633500 Pavir.5NG634600 Pavir.5NG634700 Pavir.5NG637000 Pavir.5NG637500 Pavir.5NG637900 Pavir.5NG638000 Pavir.5NG639200 Pavir.5NG639300 Pavir.5NG640200 Pavir.5NG641200 Pavir.5NG641900
Pavir.5NG642000 Pavir.5NG642400 Pavir.5NG642600 Pavir.5NG643300 Pavir.5NG644200 Pavir.5NG644900 Pavir.5NG645100 Pavir.5NG645800 Pavir.5NG646100 Pavir.5NG646500 Pavir.5NG646600 Pavir.5NG648200 Pavir.5NG648400 Pavir.5NG648700 Pavir.5NG649100 Pavir.6KG000800 Pavir.6KG001200 Pavir.6KG001300 Pavir.6KG001600 Pavir.6KG002500 Pavir.6KG002600 Pavir.6KG003400 Pavir.6KG004500 Pavir.6KG004600 Pavir.6KG005900

Regulon: Pavir.2NG467400 targets
